Glycerol degradation via glycerol kinase pathway in Etheostoma spectabile

Class: Polyol metabolism. Proteins placed by automatic annotation (unreviewed entries).

Sub-pathway: sn-glycerol 3-phosphate from glycerol
Step 1 of 1: glycerol kinase (EC 2.7.1.30). Genes: FQN60_001614 (A0A5J5D642)
  glycerol + ATP = sn-glycerol 3-phosphate + ADP + H(+) [RHEA:21644]

Not placed at a step:
Other members. Genes: FQN60_006804 (A0A5J5CHG5), FQN60_016617 (A0A5J5D5C9)
